Hexose metabolism in Flavobacterium segetis

Class: Carbohydrate metabolism. Proteins placed by automatic annotation (unreviewed entries).

Member: aldose 1-epimerase (EC 5.1.3.3). Genes: SAMN05444396_10825 (A0A1M5IRP1)
  alpha-D-glucose = beta-D-glucose [RHEA:10264]
